Protein pupylation in Streptomyces piniterrae

Class: Protein modification. Proteins placed by automatic annotation (unreviewed entries).

Other members. Genes: pafA (FCH28_32765, A0A4U0MSE8)
